Organism: Prunus persica
Source: PpersicaCyc enzyme list, placed on PMN pathways by enzyme name (computationally predicted pathway/genome database)

Steps:
1. (2S)-eriodictyol + a reduced [NADPH-hemoprotein reductase] + dioxygen + H+ => 2-hydroxyeriodictyol + an oxidized [NADPH-hemoprotein reductase] + H2O (EC 1.14.14.162)
   no enzyme is linked to this step in the database
2. 2-hydroxyeriodictyol <=> 1-(3,4-dihydroxyphenyl)-3-(2,4,6-trihydroxyphenyl)propane-1,3-dione + H+ (spontaneous)
3. UDP-α-D-glucose + 1-(3,4-dihydroxyphenyl)-3-(2,4,6-trihydroxyphenyl)propane-1,3-dione => 1-(3,4-dihydroxyphenyl)-3-(3-C-glucosyl-2,4,6-trihydroxyphenyl)propane-1,3-dione + UDP + H+ (EC 2.4.1.360)
   enzyme: 1-(3,4-dihydroxyphenyl)-3-(2,4,6-trihydroxyphenyl)propane-1,3-dione 3-C-glucosyltransferase, encoded by Prupe.3G260100, Prupe.1G282300, Prupe.3G260000, Prupe.3G260200
4. 1-(3,4-dihydroxyphenyl)-3-(3-C-glucosyl-2,4,6-trihydroxyphenyl)propane-1,3-dione => isoorientin + H2O (EC 4.2.1.M14)
   no enzyme is linked to this step in the database
5. 1-(3,4-dihydroxyphenyl)-3-(3-C-glucosyl-2,4,6-trihydroxyphenyl)propane-1,3-dione => orientin + H2O (EC 4.2.1.M14)
   no enzyme is linked to this step in the database
   follows step 3

Genes (4): Prupe.3G260100, Prupe.1G282300, Prupe.3G260000, Prupe.3G260200

This is the pathway eriodictyol C-glucosylation

Identifier: PWY-7188
Synonyms: eriodictyol C-glucosylation
Pathway class: Flavone Biosynthesis
Linked pathways: (2S)-eriodictyol -> luteolin biosynthesis
Expected taxonomic range: Viridiplantae
Expected taxonomic range: Viridiplantae
References: PMID 17404902, 1824129, 16651765, 12026171, 11172671, 20647377, 19411659, 16494903

Summary (from the reference record of this pathway):
C-glycosides are widespread in the plant kingdom and have been shown to occur in at least 20 families of angiosperms. Moreover, they have also been found in insects and microbes [PMID 17404902] and are attributed to a broad range of biological activities. They act as antioxidants [PMID 1824129], show antimicrobial activity [PMID 16651765], facilitate mycorrhizal symbioses [PMID 12026171], screen and protect from UV and are valuable agents in preventing lipoprotein oxidation and cancer development [PMID 11172671] in humans. C-glycosideflavonoids represent the largest group of C-glycosides and are especially dominant in cereals such as maize, wheat and rice [PMID 17404902]. The special attachment of the aglycone directly to the C1 of the pyranose ring of a sugar confers high structural stability to the C-glycosides which even withstand acidic treatment. The pathway has been shown to proceed via 2-hydroxyflavanone precursors. This first committed reaction of the pathway is catalyzed by a flavanone 2-hydroxylase which hydoxylates the corresponding flavanones [PMID 20647377]. The C-glycosyltransferase only acts on the open form of the 2-hydroxyflavanones, i.e. dibenzoylmethane tautomers which are subsequently glycosylated in either the 6C or 8C position of the A ring [PMID 19411659]. In vitro experiments showed that upon acidic treatment the 2-hydroxyflavanone glucosides were dehydrated to the corresponding flavones forming a mixture of 6C and 8C-glycosylflavones. However, in planta experiments demonstrated the existence of a C-glycosylflavanone dehydratase which preferentially catalyzed the formation of 6C-glycosylflavones [PMID 19411659]. C-glycosylflavones extracted from rice revealed a pattern of β-D-glucose attached to 6C and β-D-arabinopyranose attached to 8C of the A-ring whereas in wheat the pattern was β-D-glucose in 6C and β-D-xylopyranose in the 8C position [PMID 16494903]. To date the characterized C-glycosyltransferases only act on UDP-α-D-glucose in vitro [PMID 19411659] and the question whether or not one or more C-glycosyltransferases are involved in the pathway remains to be shown. Besides orientin and isoorientin various other C-glycosylflavones in cereals are produced from either (2S)-naringenin (see C-glycosylflavone biosynthesis I) or (2S)-pinocembrin (see C-glycosylflavone biosynthesis III).
